Polypeptide chain elongation in Butyricicoccus porcorum

Class: Protein biosynthesis. Proteins placed by automatic annotation (unreviewed entries).

Other members. Genes: efp (CBW42_05655, A0A252F5K8)
